AGORA2 Enterobacter ludwigii UW5: Naphthalene degradation
Organism: Enterobacter ludwigii UW5
3 reactions and 1 gene.

1. salicylate,NADH:oxygen oxidoreductase, EC 1.14.13.1
   4-Hydroxymethylsalicylate + 2 H+ + NADH + O2 -> 4-Hydroxymethylcatechol + CO2 + H2O + NAD+  (cytosol)
   Genes: Enterobacter_ludwigii_UW5__.RAST.CDS.2031

2. salicylate,NADH:oxygen oxidoreductase, EC 1.14.13.1
   2 H+ + m-Cresotic acid + NADH + O2 -> 4-Methylcatechol + CO2 + H2O + NAD+  (cytosol)
   Genes: Enterobacter_ludwigii_UW5__.RAST.CDS.2031

3. salicylate,NADH:oxygen oxidoreductase, EC 1.14.13.1
   3-Methylsalicylate + 2 H+ + NADH + O2 -> 3-Methylcatechol + CO2 + H2O + NAD+  (cytosol)
   Genes: Enterobacter_ludwigii_UW5__.RAST.CDS.2031